Protein homeostasis > protein quality control > cytosolic  Hsp70 chaperone system
Oryza brachyantha, MapMan bin assignment (PLAZA 5.0)

Identifier: 19.1.5
Parent bin: Protein homeostasis > protein quality control
Child terms with annotated genes: Protein homeostasis > protein quality control > cytosolic  Hsp70 chaperone system > chaperone (Hsp70) (7); Protein homeostasis > protein quality control > cytosolic  Hsp70 chaperone system > co-chaperone (Hsp40) (14); Protein homeostasis > protein quality control > cytosolic  Hsp70 chaperone system > nucleotide exchange factor (FES1) (2); Protein homeostasis > protein quality control > cytosolic  Hsp70 chaperone system > nucleotide exchange factor (BAG) (5)

Protein homeostasis > protein quality control > cytosolic  Hsp70 chaperone system > chaperone (Hsp70) (7):
- LOC102701680 (heat shock cognate 70 kDa protein 2)
- LOC102702507 (heat shock cognate 70 kDa protein 2)
- LOC102702827 (heat shock 70 kDa protein 8)
- LOC102715650 (heat shock cognate 70 kDa protein-like)
- OB01G45440
- OB03G22450
- OB05G26830

Protein homeostasis > protein quality control > cytosolic  Hsp70 chaperone system > co-chaperone (Hsp40) (14):
- OB05G33260
- LOC102718146 (chaperone protein dnaJ A6-like)
- LOC102711021 (dnaJ homolog subfamily B member 1-like)
- LOC102706476 (chaperone protein dnaJ 10-like)
- LOC102719454 (dnaJ homolog subfamily B member 1-like)
- LOC102710938 (chaperone protein dnaJ 10-like)
- OB08G27730
- LOC102715418 (chaperone protein dnaJ 10-like)
- LOC102703666 (dnaJ protein homolog)
- LOC102716097 (chaperone protein dnaJ 10)
- OB05G11940
- LOC102721757 (dnaJ homolog subfamily B member 4)
- LOC102713161 (dnaJ homolog subfamily B member 4-like)
- LOC102719569 (dnaJ protein homolog)

Protein homeostasis > protein quality control > cytosolic  Hsp70 chaperone system > nucleotide exchange factor (FES1) (2):
OB03G22240, LOC102713254

Protein homeostasis > protein quality control > cytosolic  Hsp70 chaperone system > nucleotide exchange factor (BAG) (5):
- LOC102717110 (BAG family molecular chaperone regulator 4)
- OB04G32540
- OB06G11540
- OB08G29290
- OB09G23540
